Proline degradation in Haloglomus halophilum ZY41

Genome GCF_024298885.1 (Euryarchaeota); 2 of 2 orthologous groups present.

- AdhE, Succinate-semialdehyde dehydrogenase (COG1012; EC 1.2.1.16): NL114_RS00585 (WP_254822868.1, 510 aa), NL114_RS00915 (WP_254822932.1, 497 aa), NL114_RS08650 (WP_254824386.1, 506 aa), NL114_RS10125 (WP_254820793.1, 492 aa), NL114_RS11080 (WP_254820983.1, 515 aa), NL114_RS17665 (WP_254822232.1, 529 aa), NL114_RS18225 (WP_254822340.1, 463 aa)
  (1) succinate semialdehyde + NADP(+) + H2O = succinate + NADPH + 2 H(+). (2) succinate semialdehyde + NAD(+) + H2O = succinate + NADH + 2 H(+)
- PutA, Proline dehydrogenase (COG0506; EC 1.5.5.2): NL114_RS06130 (WP_254823910.1, 277 aa), NL114_RS08660 (WP_254824388.1, 275 aa)
  L-proline + a quinone = (S)-1-pyrroline-5-carboxylate + a quinol + H(+)
